Threonine biosynthesis in Parasynechococcus marenigrum WH 8102

Genome GCF_000195975.1 (Cyanobacteriota); 3 of 3 orthologous groups present.

- ThrB, Homoserine kinase (COG0083; EC 2.7.1.39): TX72_RS07440 (WP_011128345.1, 315 aa)
  L-homoserine + ATP = O-phospho-L-homoserine + ADP + H(+)
- SrkA, Homoserine kinase (COG2334; EC 2.7.1.39): TX72_RS04215 (WP_042504226.1, 371 aa)
  L-homoserine + ATP = O-phospho-L-homoserine + ADP + H(+)
- ThrC, Threonine synthase (COG0498; EC 4.2.3.1): TX72_RS12735 (WP_042504535.1, 352 aa)
  O-phospho-L-homoserine + H2O = L-threonine + phosphate
